Nucleotide excision repair - Lysobacter arenosi
KEGG pathway lare03420
Organism: Lysobacter arenosi (Prokaryotes > Bacteria > other Gammaproteobacteria > Lysobacter)
Projected from a reference pathway through KEGG orthologs, so not all of it need apply to this organism.
Only part of this genome's gene assignments is listed here.
Class: Genetic Information Processing > Replication and repair

[Genes]
ligA (HIV01_003755): NAD-dependent DNA ligase LigA [K01972; EC 6.5.1.2]
polA (HIV01_012725): DNA polymerase I [K02335; EC 2.7.7.7]
uvrD (HIV01_012765): DNA helicase II [K03657; EC 5.6.2.4]
uvrA (HIV01_007125): excinuclease ABC subunit A [K03701]
uvrB (HIV01_000870): excinuclease ABC subunit B [K03702]
uvrC (HIV01_006090): excinuclease ABC subunit C [K03703]
mfd (HIV01_001580): transcription-repair coupling factor [K03723; EC 5.6.2.4]
